Adenosylcobalamin biosynthesis in Neptunomonas qingdaonensis

Class: Cofactor biosynthesis. Proteins placed by automatic annotation (unreviewed entries).

Sub-pathway: adenosylcobalamin from cob(II)yrinate a,c-diamide
Step 2 of 7: corrinoid adenosyltransferase (EC 2.5.1.17). Genes: SAMN05216175_12215 (A0A1I2W421)
  2 cob(II)yrinate a,c diamide + reduced [electron-transfer flavoprotein] + 2 ATP = 2 adenosylcob(III)yrinate a,c-diamide + 2 triphosphate + oxidized [electron-transfer flavoprotein] + 3 H(+) [RHEA:11528]
  2 cob(II)alamin + reduced [electron-transfer flavoprotein] + 2 ATP = 2 adenosylcob(III)alamin + 2 triphosphate + oxidized [electron-transfer flavoprotein] + 3 H(+) [RHEA:28671]
Step 2 of 7: corrinoid adenosyltransferase (EC 2.5.1.17). Genes: SAMN05216175_1139 (A0A1I2UGI4)
  2 cob(II)alamin + reduced [electron-transfer flavoprotein] + 2 ATP = 2 adenosylcob(III)alamin + 2 triphosphate + oxidized [electron-transfer flavoprotein] + 3 H(+) [RHEA:28671]
  2 cob(II)yrinate a,c diamide + reduced [electron-transfer flavoprotein] + 2 ATP = 2 adenosylcob(III)yrinate a,c-diamide + 2 triphosphate + oxidized [electron-transfer flavoprotein] + 3 H(+) [RHEA:11528]
Step 5 of 7: adenosylcobinamide-phosphate guanylyltransferase (EC 2.7.7.62); adenosylcobinamide kinase (EC 2.7.1.156). Genes: SAMN05216175_12210 (A0A1I2W458)
  adenosylcob(III)inamide phosphate + GTP + H(+) = adenosylcob(III)inamide-GDP + diphosphate [RHEA:22712]
  adenosylcob(III)inamide + ATP = adenosylcob(III)inamide phosphate + ADP + H(+) [RHEA:15769]
  adenosylcob(III)inamide + GTP = adenosylcob(III)inamide phosphate + GDP + H(+) [RHEA:15765]
Step 7 of 7: adenosylcobinamide-GDP ribazoletransferase (EC 2.7.8.26). Genes: cobS (SAMN05216175_1227, A0A1I2W5V0)
  alpha-ribazole + adenosylcob(III)inamide-GDP = adenosylcob(III)alamin + GMP + H(+) [RHEA:16049]
  alpha-ribazole 5'-phosphate + adenosylcob(III)inamide-GDP = adenosylcob(III)alamin 5'-phosphate + GMP + H(+) [RHEA:23560]

Sub-pathway: precorrin-2 from uroporphyrinogen III
Step 1 of 1: uroporphyrinogen-III C-methyltransferase (EC 2.1.1.107); precorrin-2 dehydrogenase (EC 1.3.1.76); sirohydrochlorin ferrochelatase (EC 4.99.1.4). Genes: cysG (SAMN05216175_110101, A0A1I2TPG0)
  uroporphyrinogen III + 2 S-adenosyl-L-methionine = precorrin-2 + 2 S-adenosyl-L-homocysteine + H(+) [RHEA:32459]
  precorrin-2 + NAD(+) = sirohydrochlorin + NADH + 2 H(+) [RHEA:15613]
  siroheme + 2 H(+) = sirohydrochlorin + Fe(2+) [RHEA:24360]

Not placed at a step:
Member: threonine-phosphate decarboxylase (EC 4.1.1.81). Genes: SAMN05216175_12212 (A0A1I2W7S4)
  O-phospho-L-threonine + H(+) = (R)-1-aminopropan-2-yl phosphate + CO2 [RHEA:11492]
Other members. Genes: cobQ (SAMN05216175_12211, A0A1I2W405), cobD (SAMN05216175_12213, A0A1I2W666)
